2382163.3 (emmamglass/ProbioticsAndWomensHealth): genome-scale metabolic model of Streptococcus koreensis
File 2382163.3.sbml in the GitHub repository emmamglass/ProbioticsAndWomensHealth.

The model has 932 reactions, 1004 metabolites and 643 genes. Metabolites by compartment: cytosol 957, extracellular 47.
The model file names no subsystems; reactions are grouped by the subsystem or pathway that their identifiers have in BiGG, VMH, KEGG or MetaCyc, so a group may be only a fragment of its pathway.

Subsystems (reactions, genes):
- Reactions with no subsystem: 95, 84
- Purine metabolism: 71, 68
- Pyrimidine metabolism: 56, 50
- Exchange and demand reactions: 48, 0
- Transport: 38, 0
- Fatty acid biosynthesis: 35, 13
- Galactose metabolism: 27, 35
- Glycolysis / Gluconeogenesis: 26, 37
- Cysteine and methionine metabolism: 23, 24
- Metabolism of xenobiotics by cytochrome P450: 20, 5
- Phenylalanine, tyrosine and tryptophan biosynthesis: 19, 26
- Pentose phosphate pathway: 17, 22
- Valine, leucine and isoleucine biosynthesis: 17, 10
- One carbon pool by folate: 16, 16
- Nicotinate and nicotinamide metabolism: 15, 21
- Glycine, serine and threonine metabolism: 14, 19
- Phenylalanine metabolism: 13, 17
- Arginine and proline metabolism: 13, 15
- Valine, leucine and isoleucine degradation: 13, 5
- Pantothenate and CoA biosynthesis: 13, 11
- Amino sugar and nucleotide sugar metabolism: 12, 18
- Porphyrin and chlorophyll metabolism: 12, 14
- Lysine biosynthesis: 12, 15
- Alanine, aspartate and glutamate metabolism: 12, 15
- Starch and sucrose metabolism: 11, 21
- Folate biosynthesis: 11, 7
- Terpenoid backbone biosynthesis: 11, 7
- Biosynthesis of unsaturated fatty acids: 11, 4
- Glycerophospholipid metabolism: 10, 9
- Tryptophan metabolism: 9, 7
- Drug metabolism - other enzymes: 9, 10
- Pyruvate metabolism: 8, 17
- Glycerolipid metabolism: 8, 11
- Fructose and mannose metabolism: 8, 18
- Fatty acid elongation: 8, 2
- Vitamin B6 metabolism: 7, 4
- Methane metabolism: 7, 7
- Peptidoglycan biosynthesis: 7, 9
- Streptomycin biosynthesis: 6, 10
- Ubiquinone and other terpenoid-quinone biosynthesis: 6, 5
- Selenocompound metabolism: 6, 18
- Butanoate metabolism: 6, 4
- Glucosinolate biosynthesis: 6, 1
- Glutathione metabolism: 5, 6
- Aminobenzoate degradation: 5, 8
- Sphingolipid metabolism: 5, 6
- Histidine metabolism: 5, 6
- Drug metabolism - cytochrome P450: 4, 5
- Benzoate degradation: 4, 4
- Riboflavin metabolism: 4, 12
- Glyoxylate and dicarboxylate metabolism: 4, 8
- Propanoate metabolism: 4, 6
- Inositol phosphate metabolism: 3, 2
- Sulfur metabolism: 3, 3
- D-Alanine metabolism: 3, 4
- Thiamine metabolism: 3, 3
- Nitrogen metabolism: 3, 6
- Xylene degradation: 3, 3
- Carbon fixation in photosynthetic organisms: 3, 3
- D-Glutamine and D-glutamate metabolism: 3, 4
- Nitrotoluene degradation: 3, 1
- Styrene degradation: 2, 4
- Aminoacyl-tRNA biosynthesis: 2, 5
- Caprolactam degradation: 2, 2
- Naphthalene degradation: 2, 4
- Fatty Acid Degradation: 2, 5
- Tyrosine metabolism: 2, 4
- Chlorocyclohexane and chlorobenzene degradation: 2, 4
- Lipopolysaccharide biosynthesis: 2, 2
- Butirosin and neomycin biosynthesis: 2, 3
- Taurine and hypotaurine metabolism: 2, 3
- Lipoic acid metabolism: 2, 1
- Biotin metabolism: 2, 2
- Citrate cycle (TCA cycle): 2, 2
- Arachidonic acid metabolism: 2, 1
- N-Glycan biosynthesis: 1, 3
- Synthesis and degradation of ketone bodies: 1, 1
- molybdenum cofactor biosynthesis: 1, 2
- Chloroalkane and chloroalkene degradation: 1, 4
- Retinol metabolism: 1, 3
- Glycosphingolipid biosynthesis - ganglio series: 1, 3
- Phosphonate and phosphinate metabolism: 1, 1
- Biosynthesis of ansamycins: 1, 1
- superpathway of seleno-compound metabolism: 1, 1
- Limonene and pinene degradation: 1, 1
- lactose degradation II: 1, 1
- pyruvate fermentation to acetate and lactate I: 1, 4
- Carotenoid biosynthesis: 1, 1
- Steroid degradation: 1, 1
- glycerol degradation V: 1, 3
- cyanate degradation: 1, 1
- Steroid hormone biosynthesis: 1, 1
- enterobacterial common antigen biosynthesis: 1, 1
- superpathway of cytosolic glycolysis (plants), pyruvate dehydrogenase and TCA cycle: 1, 1
- Pentose and glucuronate interconversions: 1, 1
- Phenylpropanoid biosynthesis: 1, 1
- beta-Alanine metabolism: 1, 1
- unsaturated, even numbered fatty acid beta-oxidation: 1, 1
- Penicillin and cephalosporin biosynthesis: 1, 1
- toluene degradation IV (aerobic) (via catechol): 1, 0
- 4-aminophenol degradation: 1, 0
- iron reduction and absorption: 1, 0
- L-lysine biosynthesis I: 1, 0
- orthanilate degradation: 1, 0
- poly(ribitol phosphate) wall teichoic acid biosynthesis I (B. subtilis): 1, 0
- Monoterpenoid biosynthesis: 1, 0
- Bisphenol degradation: 1, 0
- L-lysine degradation VI: 1, 0
- 2-amino-3-carboxymuconate semialdehyde degradation to glutaryl-CoA: 1, 0
- indole-3-acetate degradation: 1, 0
- nitrate reduction V (assimilatory): 1, 0
- nitrate reduction I (denitrification): 1, 0
- rubber biosynthesis: 1, 0
- L-methionine biosynthesis IV (archaea): 1, 0
- L-leucine degradation I: 1, 0
- L-lysine degradation XI (mammalian): 1, 0
- assimilatory sulfate reduction II: 1, 0
- nitrite-dependent anaerobic methane oxidation: 1, 0
- nitrogen fixation II (flavodoxin): 1, 0
- hydrogen production I: 1, 0

Biomass reaction Biomass Reaction: 0.4 Protein biosynthesis + 0.15 RNA transcription + 0.05 DNA replication + 0.05 Lipid + 0.2 Cell Wall polymer + 0.2 Cofactor Pool + 20 H2O + 20 ATP => Biomass + 20 ADP + 20 Phosphate